Pathway: Taurine and hypotaurine metabolism - Shewanella frigidimarina
KEGG pathway sfr00430
Organism: Shewanella frigidimarina (Prokaryotes > Bacteria > other Gammaproteobacteria > Shewanella)
The steps and any description are KEGG's general ones. This genome's genes are matched to them by orthology.
Class: Metabolism > Metabolism of other amino acids

## Phosphate acetyltransferase-acetate kinase pathway, acetyl-CoA => acetate (module M00579, complete in this genome)
Step 1: Acetyl-CoA <=> Acetyl phosphate. Acetyl-CoA + Orthophosphate <=> CoA + Acetyl phosphate (R00230, EC 2.3.1.8). Catalysed by phosphate acetyltransferase: Sfri_2477.
Step 2: Acetyl phosphate <=> Acetate. ATP + Acetate <=> ADP + Acetyl phosphate (R00315, EC 2.7.2.1). Catalysed by acetate kinase: Sfri_2476.

## Further reactions
* L-Glutamate => 2-Oxoglutarate. L-Glutamate + NAD+ + H2O <=> 2-Oxoglutarate + Ammonia + NADH + H+ (R00243, EC 1.4.1.2). Catalysed by glutamate dehydrogenase: Sfri_2221.
* Taurine => 5-L-Glutamyl-taurine. (5-L-Glutamyl)-peptide + Taurine <=> Peptide + 5-L-Glutamyl-taurine (R01687, EC 2.3.2.2). Catalysed by gamma-glutamyltranspeptidase / glutathione hydrolase: Sfri_2330.
* L-Alanine <=> Pyruvate. L-Alanine + NAD+ + H2O <=> Pyruvate + Ammonia + NADH + H+ (R00396, EC 1.4.1.1). Catalysed by alanine dehydrogenase: Sfri_1793.

## Modules complete in this genome
* Phosphate acetyltransferase-acetate kinase pathway, acetyl-CoA => acetate (M00579)
